4-hydroxyphenylpyruvate biosynthesis

Organism: Zea mays B97
Source: MaizeGDB_E2P2_B97 E2P2 pathway table (computationally predicted pathway/genome database)

Steps:
1. L-tyrosine + 2-oxoglutarate <=> 3-(4-hydroxyphenyl)pyruvate + L-glutamate (EC 2.6.1.1, 2.6.1.57, 2.6.1.5, 2.6.1.27; TYROSINE-AMINOTRANSFERASE-RXN)
   enzyme: aspartate transaminase, encoded by Zm00018ab126060, Zm00018ab126710, Zm00018ab141830, Zm00018ab295560, Zm00018ab297050, Zm00018ab352770, Zm00018ab353080

Genes (7): Zm00018ab126060, Zm00018ab126710, Zm00018ab141830, Zm00018ab295560, Zm00018ab297050, Zm00018ab352770, Zm00018ab353080

Identifier: PWY-5886
Synonyms: 4-hydroxyphenylpyruvic acid biosynthesis
Pathway class: Aromatic Compound Biosynthesis
Evidence in the reference record: computational

Summary (from the reference record of this pathway):
The conversion of L-tyrosine to 3-(4-hydroxyphenyl)pyruvate by an aminotransferase is a common reaction, found in most organisms. In some organisms it is part of degradative pathways (as in L-tyrosine degradation I) while in others it is part of biosynthetic pathways (as in plastoquinol-9 biosynthesis I). 3-(4-hydroxyphenyl)pyruvate is an central precursor, which is used for the synthesis of primary metabolites such as plastoquinone-9 and vitamin E, both important quinones found in all oxygenic photosynthetic organisms, as well as secondary metabolites, such as rosmarinate.
